# Lipid metabolism

Organism: Elaeis guineensis
Source: MapMan bin assignment (PLAZA 5.0)

Lipid metabolism > fatty acid biosynthesis (144):
- p5.00_sc00001_p0141
- p5.00_sc00001_p0206
- p5.00_sc00001_p0491
- p5.00_sc00001_p0633
- p5.00_sc00001_p0866
- p5.00_sc00002_p0113
- p5.00_sc00002_p0138
- p5.00_sc00002_p0300
- p5.00_sc00003_p0040
- p5.00_sc00003_p0137
- p5.00_sc00003_p0184
- p5.00_sc00004_p0180
- p5.00_sc00004_p0181
- p5.00_sc00004_p0242
- p5.00_sc00004_p0248
- p5.00_sc00004_p0258
- p5.00_sc00004_p0380
- p5.00_sc00005_p0056
- p5.00_sc00005_p0210
- p5.00_sc00006_p0025
- p5.00_sc00006_p0172
- p5.00_sc00007_p0027
- p5.00_sc00007_p0251
- p5.00_sc00008_p0269
- p5.00_sc00009_p0028
- p5.00_sc00010_p0021
- p5.00_sc00011_p0007
- p5.00_sc00012_p0164
- p5.00_sc00014_p0004
- p5.00_sc00015_p0111
- p5.00_sc00016_p0191
- p5.00_sc00017_p0152
- p5.00_sc00018_p0061
- p5.00_sc00018_p0219
- p5.00_sc00018_p0222
- p5.00_sc00018_p0248
- p5.00_sc00019_p0245
- p5.00_sc00020_p0196
- p5.00_sc00020_p0225
- p5.00_sc00021_p0015
- p5.00_sc00023_p0068
- p5.00_sc00023_p0194
- p5.00_sc00023_p0228
- p5.00_sc00025_p0058
- p5.00_sc00025_p0083
- p5.00_sc00025_p0106
- p5.00_sc00025_p0189
- p5.00_sc00026_p0055
- p5.00_sc00030_p0051
- p5.00_sc00030_p0086
- p5.00_sc00032_p0090
- p5.00_sc00032_p0136
- p5.00_sc00033_p0032
- p5.00_sc00033_p0230
- p5.00_sc00034_p0096
- p5.00_sc00034_p0180
- p5.00_sc00035_p0050
- p5.00_sc00035_p0142
- p5.00_sc00035_p0150
- p5.00_sc00036_p0047
- p5.00_sc00036_p0054
- p5.00_sc00037_p0124
- p5.00_sc00037_p0126
- p5.00_sc00039_p0032
- p5.00_sc00039_p0052
- p5.00_sc00044_p0041
- p5.00_sc00045_p0106
- p5.00_sc00046_p0009
- p5.00_sc00049_p0018
- p5.00_sc00051_p0096
- p5.00_sc00052_p0027
- p5.00_sc00054_p0048
- p5.00_sc00057_p0061
- p5.00_sc00058_p0086
- p5.00_sc00059_p0039
- p5.00_sc00064_p0056
- p5.00_sc00064_p0074
- p5.00_sc00064_p0077
- p5.00_sc00065_p0109
- p5.00_sc00069_p0088
- p5.00_sc00070_p0106
- p5.00_sc00072_p0025
- p5.00_sc00073_p0008
- p5.00_sc00073_p0037
- p5.00_sc00074_p0025
- p5.00_sc00076_p0015
- p5.00_sc00076_p0068
- p5.00_sc00077_p0015
- p5.00_sc00077_p0033
- p5.00_sc00078_p0031
- p5.00_sc00078_p0041
- p5.00_sc00081_p0026
- p5.00_sc00083_p0092
- p5.00_sc00091_p0027
- p5.00_sc00091_p0032
- p5.00_sc00094_p0033
- p5.00_sc00095_p0021
- p5.00_sc00104_p0027
- p5.00_sc00105_p0060
- p5.00_sc00105_p0073
- p5.00_sc00116_p0080
- p5.00_sc00117_p0031
- p5.00_sc00121_p0039
- p5.00_sc00124_p0025
- p5.00_sc00125_p0015
- p5.00_sc00125_p0016
- p5.00_sc00127_p0074
- p5.00_sc00131_p0010
- p5.00_sc00131_p0012
- p5.00_sc00132_p0013
- p5.00_sc00135_p0055
- p5.00_sc00144_p0009
- p5.00_sc00147_p0015
- p5.00_sc00147_p0017
- p5.00_sc00149_p0006
- p5.00_sc00158_p0024
- p5.00_sc00167_p0024
- p5.00_sc00173_p0001
- p5.00_sc00173_p0002
- p5.00_sc00177_p0035
- p5.00_sc00189_p0002
- p5.00_sc00197_p0009
- p5.00_sc00200_p0005
- p5.00_sc00205_p0047
- p5.00_sc00211_p0004
- p5.00_sc00220_p0049
- p5.00_sc00227_p0009
- p5.00_sc00228_p0014
- p5.00_sc00229_p0026
- p5.00_sc00256_p0007
- p5.00_sc00271_p0017
- p5.00_sc00274_p0009
- p5.00_sc00304_p0006
- p5.00_sc00309_p0011
- p5.00_sc00389_p0016
- p5.00_sc00571_p0005
- p5.00_sc00638_p0001
- p5.00_sc00638_p0002
- p5.00_sc00770_p0002
- p5.00_sc00897_p0001
- p5.00_sc01376_p0002
- p5.00_sc02105_p0001
- p5.00_sc02562_p0001
- p5.00_sc07873_p0001

Lipid metabolism > glycerolipid biosynthesis (109):
p5.00_sc00002_p0356, p5.00_sc00008_p0172, p5.00_sc00189_p0032, p5.00_sc00332_p0001, p5.00_sc00003_p0005, p5.00_sc00001_p0867, p5.00_sc00042_p0048, p5.00_sc00121_p0063, p5.00_sc00020_p0129, p5.00_sc00070_p0025, p5.00_sc00002_p0243, p5.00_sc00039_p0081, p5.00_sc00034_p0097, p5.00_sc00044_p0026, p5.00_sc00001_p0807, p5.00_sc00033_p0213, p5.00_sc00189_p0021, p5.00_sc00009_p0119, p5.00_sc00039_p0154, p5.00_sc00043_p0054, p5.00_sc00025_p0116, p5.00_sc00001_p0806, p5.00_sc00028_p0008, p5.00_sc00061_p0022, p5.00_sc00056_p0052,
p5.00_sc00031_p0169, p5.00_sc00059_p0010, p5.00_sc00058_p0054, p5.00_sc00005_p0183, p5.00_sc00027_p0125, p5.00_sc00086_p0048, p5.00_sc00136_p0052, p5.00_sc00019_p0142, p5.00_sc00042_p0128, p5.00_sc00024_p0015, p5.00_sc00104_p0066, p5.00_sc00002_p0187, p5.00_sc00013_p0221, p5.00_sc00027_p0150, p5.00_sc00009_p0178, p5.00_sc00100_p0006, p5.00_sc00032_p0116, p5.00_sc00324_p0008, p5.00_sc00023_p0110, p5.00_sc00075_p0018, p5.00_sc00023_p0015, p5.00_sc00324_p0009, p5.00_sc00867_p0002, p5.00_sc00172_p0021, p5.00_sc00008_p0012,
p5.00_sc00036_p0200, p5.00_sc00227_p0013, p5.00_sc00148_p0024, p5.00_sc00003_p0364, p5.00_sc00001_p0101, p5.00_sc00004_p0063, p5.00_sc00003_p0131, p5.00_sc00214_p0018, p5.00_sc00023_p0075, p5.00_sc00016_p0114, p5.00_sc00291_p0013, p5.00_sc00213_p0012, p5.00_sc00116_p0029, p5.00_sc00318_p0004, p5.00_sc01053_p0001, p5.00_sc00033_p0014, p5.00_sc00336_p0004, p5.00_sc00018_p0155, p5.00_sc00001_p0089, p5.00_sc00001_p0684, p5.00_sc00099_p0137, p5.00_sc08194_p0001, p5.00_sc00015_p0051, p5.00_sc00005_p0281, p5.00_sc00001_p0685,
p5.00_sc00020_p0120, p5.00_sc00787_p0001, p5.00_sc00119_p0029, p5.00_sc00015_p0084, p5.00_sc00045_p0084, p5.00_sc13039_p0001, p5.00_sc09705_p0001, p5.00_sc00236_p0005, p5.00_sc00084_p0033, p5.00_sc00116_p0028, p5.00_sc00014_p0140, p5.00_sc00038_p0102, p5.00_sc00354_p0001, p5.00_sc00118_p0052, p5.00_sc00269_p0014, p5.00_sc00038_p0019, p5.00_sc00064_p0069, p5.00_sc00027_p0151, p5.00_sc00009_p0118, p5.00_sc00017_p0172, p5.00_sc00360_p0010, p5.00_sc00167_p0052, p5.00_sc00013_p0066, p5.00_sc00055_p0013, p5.00_sc00031_p0168,
p5.00_sc00005_p0302, p5.00_sc00007_p0233, p5.00_sc00444_p0004, p5.00_sc00028_p0039, p5.00_sc00192_p0025, p5.00_sc00166_p0066, p5.00_sc00008_p0016, p5.00_sc00116_p0011, p5.00_sc01912_p0001

Lipid metabolism > galactolipid and sulfolipid biosynthesis (16):
- p5.00_sc00031_p0100
- p5.00_sc00042_p0003
- p5.00_sc00012_p0115
- p5.00_sc00080_p0055
- p5.00_sc00037_p0050
- p5.00_sc00001_p0894
- p5.00_sc00099_p0003
- p5.00_sc00094_p0021
- p5.00_sc00446_p0001
- p5.00_sc00519_p0010
- p5.00_sc01569_p0001
- p5.00_sc00182_p0020
- p5.00_sc00003_p0109
- p5.00_sc07813_p0001
- p5.00_sc00376_p0003
- p5.00_sc00025_p0136

Lipid metabolism > sphingolipid biosynthesis (51):
p5.00_sc00001_p0360 p5.00_sc00001_p0624 p5.00_sc00002_p0189 p5.00_sc00002_p0292 p5.00_sc00002_p0326 p5.00_sc00002_p0493 p5.00_sc00003_p0442 p5.00_sc00004_p0187 p5.00_sc00004_p0290 p5.00_sc00006_p0158 p5.00_sc00010_p0095 p5.00_sc00013_p0043 p5.00_sc00016_p0158 p5.00_sc00016_p0200 p5.00_sc00017_p0127 p5.00_sc00018_p0183 p5.00_sc00022_p0005 p5.00_sc00024_p0037 p5.00_sc00027_p0081 p5.00_sc00027_p0149 p5.00_sc00028_p0065 p5.00_sc00035_p0022 p5.00_sc00035_p0053 p5.00_sc00035_p0054 p5.00_sc00035_p0055
p5.00_sc00050_p0089 p5.00_sc00053_p0004 p5.00_sc00054_p0089 p5.00_sc00054_p0117 p5.00_sc00054_p0118 p5.00_sc00057_p0053 p5.00_sc00058_p0093 p5.00_sc00059_p0152 p5.00_sc00084_p0015 p5.00_sc00084_p0016 p5.00_sc00084_p0032 p5.00_sc00126_p0069 p5.00_sc00130_p0065 p5.00_sc00133_p0005 p5.00_sc00159_p0012 p5.00_sc00159_p0030 p5.00_sc00161_p0014 p5.00_sc00165_p0021 p5.00_sc00210_p0029 p5.00_sc00232_p0010 p5.00_sc00232_p0011 p5.00_sc00255_p0007 p5.00_sc00282_p0005 p5.00_sc00467_p0002 p5.00_sc00708_p0003
p5.00_sc01343_p0001

Lipid metabolism > phytosterol biosynthesis (41):
- p5.00_sc00001_p0246
- p5.00_sc00001_p0782
- p5.00_sc00006_p0055
- p5.00_sc00017_p0078
- p5.00_sc00017_p0295
- p5.00_sc00019_p0218
- p5.00_sc00029_p0001
- p5.00_sc00029_p0002
- p5.00_sc00029_p0058
- p5.00_sc00030_p0076
- p5.00_sc00034_p0166
- p5.00_sc00035_p0165
- p5.00_sc00041_p0017
- p5.00_sc00041_p0018
- p5.00_sc00043_p0057
- p5.00_sc00046_p0057
- p5.00_sc00047_p0009
- p5.00_sc00048_p0063
- p5.00_sc00050_p0014
- p5.00_sc00057_p0072
- p5.00_sc00058_p0008
- p5.00_sc00060_p0077
- p5.00_sc00069_p0012
- p5.00_sc00077_p0068
- p5.00_sc00084_p0121
- p5.00_sc00097_p0037
- p5.00_sc00099_p0011
- p5.00_sc00099_p0012
- p5.00_sc00103_p0044
- p5.00_sc00112_p0039
- p5.00_sc00129_p0021
- p5.00_sc00150_p0018
- p5.00_sc00165_p0012
- p5.00_sc00177_p0013
- p5.00_sc00327_p0007
- p5.00_sc00327_p0008
- p5.00_sc00353_p0006
- p5.00_sc00550_p0003
- p5.00_sc00822_p0002
- p5.00_sc01277_p0001
- p5.00_sc02213_p0001

Lipid metabolism > lipid A biosynthesis (9):
- p5.00_sc00005_p0040
- p5.00_sc00038_p0058
- p5.00_sc00058_p0069
- p5.00_sc00107_p0012
- p5.00_sc00116_p0023
- p5.00_sc00899_p0002
- p5.00_sc00899_p0003
- p5.00_sc01965_p0001
- p5.00_sc01965_p0002

Lipid metabolism > lipid degradation (135):
p5.00_sc01839_p0002, p5.00_sc00031_p0091, p5.00_sc00073_p0079, p5.00_sc00032_p0029, p5.00_sc00007_p0297, p5.00_sc00005_p0207, p5.00_sc00011_p0190, p5.00_sc00448_p0007, p5.00_sc00037_p0097, p5.00_sc00184_p0002, p5.00_sc00076_p0066, p5.00_sc00126_p0037, p5.00_sc00102_p0014, p5.00_sc00002_p0224, p5.00_sc00259_p0010, p5.00_sc00078_p0027, p5.00_sc00018_p0175, p5.00_sc00135_p0033, p5.00_sc00140_p0038, p5.00_sc00034_p0161, p5.00_sc00017_p0241, p5.00_sc00032_p0042, p5.00_sc00078_p0028, p5.00_sc00030_p0119, p5.00_sc00001_p0237,
p5.00_sc00018_p0176, p5.00_sc00020_p0069, p5.00_sc00048_p0056, p5.00_sc00037_p0096, p5.00_sc00109_p0022, p5.00_sc00038_p0144, p5.00_sc00866_p0006, p5.00_sc00009_p0060, p5.00_sc00003_p0103, p5.00_sc00032_p0022, p5.00_sc00070_p0016, p5.00_sc00054_p0036, p5.00_sc00022_p0071, p5.00_sc00029_p0047, p5.00_sc00039_p0002, p5.00_sc00001_p0185, p5.00_sc00037_p0019, p5.00_sc00062_p0031, p5.00_sc00014_p0134, p5.00_sc00253_p0008, p5.00_sc00013_p0207, p5.00_sc00071_p0113, p5.00_sc00070_p0076, p5.00_sc00059_p0099, p5.00_sc01878_p0001,
p5.00_sc00001_p0844, p5.00_sc00184_p0011, p5.00_sc00376_p0006, p5.00_sc00086_p0021, p5.00_sc00245_p0015, p5.00_sc00064_p0013, p5.00_sc00006_p0062, p5.00_sc00010_p0070, p5.00_sc00033_p0034, p5.00_sc00189_p0032, p5.00_sc00129_p0013, p5.00_sc00150_p0004, p5.00_sc00154_p0066, p5.00_sc00313_p0010, p5.00_sc00018_p0096, p5.00_sc00062_p0032, p5.00_sc00045_p0011, p5.00_sc00009_p0224, p5.00_sc00001_p0537, p5.00_sc00115_p0021, p5.00_sc00520_p0003, p5.00_sc00031_p0138, p5.00_sc00064_p0015, p5.00_sc00031_p0151, p5.00_sc00022_p0033,
p5.00_sc00032_p0116, p5.00_sc00184_p0006, p5.00_sc00172_p0021, p5.00_sc00010_p0136, p5.00_sc00205_p0006, p5.00_sc00072_p0077, p5.00_sc00031_p0090, p5.00_sc00448_p0006, p5.00_sc00006_p0032, p5.00_sc00079_p0005, p5.00_sc00109_p0038, p5.00_sc00064_p0016, p5.00_sc00101_p0003, p5.00_sc00022_p0095, p5.00_sc00208_p0004, p5.00_sc00101_p0052, p5.00_sc00068_p0111, p5.00_sc00396_p0007, p5.00_sc00030_p0089, p5.00_sc00064_p0011, p5.00_sc00001_p0827, p5.00_sc00018_p0029, p5.00_sc00068_p0113, p5.00_sc00007_p0292, p5.00_sc00263_p0030,
p5.00_sc00032_p0085, p5.00_sc00154_p0039, p5.00_sc00013_p0031, p5.00_sc03770_p0001, p5.00_sc00134_p0008, p5.00_sc00406_p0002, p5.00_sc00002_p0383, p5.00_sc00059_p0129, p5.00_sc00044_p0009, p5.00_sc00017_p0030, p5.00_sc00070_p0012, p5.00_sc00052_p0039, p5.00_sc00183_p0007, p5.00_sc00001_p0752, p5.00_sc00064_p0012, p5.00_sc00332_p0008, p5.00_sc00083_p0093, p5.00_sc00010_p0134, p5.00_sc00162_p0013, p5.00_sc00105_p0085, p5.00_sc00121_p0035, p5.00_sc00102_p0025, p5.00_sc00263_p0032, p5.00_sc00013_p0032, p5.00_sc00084_p0014,
p5.00_sc00068_p0115, p5.00_sc20941_p0001, p5.00_sc00070_p0052, p5.00_sc00086_p0048, p5.00_sc00123_p0045, p5.00_sc00038_p0066, p5.00_sc00023_p0144, p5.00_sc00515_p0004, p5.00_sc00018_p0046, p5.00_sc00064_p0014

Lipid metabolism > lipid trafficking (45):
- p5.00_sc00003_p0323
- p5.00_sc00010_p0160
- p5.00_sc00188_p0016
- p5.00_sc00490_p0002
- p5.00_sc00012_p0166
- p5.00_sc00015_p0048
- p5.00_sc00099_p0034
- p5.00_sc00013_p0183
- p5.00_sc00039_p0145
- p5.00_sc00051_p0035
- p5.00_sc00075_p0101
- p5.00_sc00271_p0014
- p5.00_sc00042_p0152
- p5.00_sc00051_p0033
- p5.00_sc00129_p0005
- p5.00_sc00003_p0322
- p5.00_sc00023_p0045
- p5.00_sc00028_p0080
- p5.00_sc00001_p0076
- p5.00_sc00071_p0098
- p5.00_sc00069_p0051
- p5.00_sc00063_p0053
- p5.00_sc00177_p0001
- p5.00_sc00038_p0090
- p5.00_sc00069_p0071
- p5.00_sc00128_p0047
- p5.00_sc00008_p0250
- p5.00_sc00007_p0179
- p5.00_sc00122_p0019
- p5.00_sc00003_p0316
- p5.00_sc00007_p0180
- p5.00_sc00036_p0147
- p5.00_sc00003_p0031
- p5.00_sc00012_p0206
- p5.00_sc00023_p0044
- p5.00_sc00028_p0014
- p5.00_sc00334_p0005
- p5.00_sc00205_p0036
- p5.00_sc00014_p0222
- p5.00_sc00045_p0141
- p5.00_sc00014_p0075
- p5.00_sc00033_p0128
- p5.00_sc00114_p0016
- p5.00_sc02348_p0001
- p5.00_sc00313_p0003

Lipid metabolism > lipid droplet-associated activities (31):
p5.00_sc00001_p0111, p5.00_sc00002_p0177, p5.00_sc00004_p0360, p5.00_sc00008_p0188, p5.00_sc00009_p0034, p5.00_sc00013_p0158, p5.00_sc00013_p0159, p5.00_sc00014_p0036, p5.00_sc00021_p0070, p5.00_sc00023_p0132, p5.00_sc00036_p0216, p5.00_sc00057_p0004, p5.00_sc00059_p0095, p5.00_sc00061_p0061, p5.00_sc00073_p0061, p5.00_sc00083_p0067, p5.00_sc00139_p0004, p5.00_sc00254_p0001, p5.00_sc00260_p0002, p5.00_sc00263_p0022, p5.00_sc00272_p0002, p5.00_sc00300_p0007, p5.00_sc00339_p0009, p5.00_sc00339_p0010, p5.00_sc00339_p0011,
p5.00_sc00672_p0001, p5.00_sc01097_p0001, p5.00_sc01495_p0001, p5.00_sc03803_p0002, p5.00_sc04128_p0001, p5.00_sc04329_p0001

Identifier: 5
Child terms with annotated genes: Lipid metabolism > fatty acid biosynthesis (144); Lipid metabolism > glycerolipid biosynthesis (109); Lipid metabolism > galactolipid and sulfolipid biosynthesis (16); Lipid metabolism > sphingolipid biosynthesis (51); Lipid metabolism > phytosterol biosynthesis (41); Lipid metabolism > lipid A biosynthesis (9); Lipid metabolism > lipid degradation (135); Lipid metabolism > lipid trafficking (45); Lipid metabolism > lipid droplet-associated activities (31)
